# Protein biosynthesis > organelle machinery > translation termination > peptide chain release factor (PrfA)

Organism: Solanum lycopersicum
Source: MapMan bin assignment (PLAZA 5.0)

Genes assigned to this bin (2):
- LOC101256123 (peptide chain release factor APG3, chloroplastic)
- LOC101244063 (peptide chain release factor 1-like, mitochondrial)

Identifier: 17.7.5.1
Parent bin: Protein biosynthesis > organelle machinery > translation termination
